Clusters of the STRING functional association network
Organism: Callithrix jacchus

Noc4p-Nop14p complex, and Suppressor of forked: KRR1, UTP20, NOC4L, NOP14, PDCD11
Mixed, incl. Class II aldolase/adducin N-terminal, and Spectrin-associated cytoskeleton: GYPA, KEL, EPB41, SLC4A1, TMOD1, RHAG, ADD2, DMTN, ADD1, EPB42, TMOD3, ADD3, ANK1
Class II aldolase/adducin N-terminal, and Protein secretion by platelet: TMOD1, ADD2, DMTN, ADD1, ADD3
Mixed, incl. Ankyrin, UPA domain, and Hemoglobin binding: GYPA, KEL, SLC4A1, RHAG, EPB42, ANK1
Spectrin, and Ankyrin, UPA domain: SPTBN2, SPTBN1, SPTBN4, ANKRD60, F7GME1_CALJA, SPTB, SPTAN1, SPTBN5, IQANK1, SPTA1, ANK2, ANK3
Spectrin, and Ankyrin, UPA domain: SPTBN1, SPTBN4, F7GME1_CALJA, SPTAN1, ANK2, ANK3
Mixed, incl. Bravo-like intracellular region, and Anchored component of synaptic membrane: CNTN5, GLDN, L1CAM, CNTNAP1, CNTNAP4, CNTN3, CHL1, CNTN6, NFASC, CNTN2, CNTN1, NRCAM, PTPRG, PRNP, NCAM1, KCNQ2, NCAM2, KCNQ3
Mixed, incl. Neural cell adhesion, and Bravo-like intracellular region: CNTN5, L1CAM, CNTNAP4, CNTN3, CHL1, CNTN6, CNTN2, PTPRG, PRNP, NCAM1, NCAM2
Neural cell adhesion, and Contactin-1/2, immunoglobulin domain 2: L1CAM, CNTN2, PRNP, NCAM1, NCAM2
Ankyrin-G binding motif of KCNQ2-3, and Neurofascin interactions: GLDN, CNTNAP1, NFASC, CNTN1, NRCAM, KCNQ2, KCNQ3
Mixed, incl. Axonemal microtubule, and Outer dynein arm docking complex: CCDC114, TEKT2, EFHB, TEKT3, CFAP126, CFAP53, CFAP161, C2H5orf49, FAM166B, C1orf189, CFAP52, LOC100392947, PACRGL, EFCAB1, TEKT1, TEKT4, C3orf67, LOC100409364, ARMC4, RIBC2, CCDC151, TTC25, MEIG1, C9orf135, ENSCJAP00000054809, C15orf65, PACRG, ENKUR, FAM183A, MNS1, EFHC1, CFAP77, C11orf1, ENSCJAP00000068842, EFHC2, C7H1orf158, ENSCJAP00000072951, CFAP45, ENSCJAP00000075443, CHID1, SPAG8, SPACA9
Axonemal microtubule, and Outer dynein arm docking complex: CCDC114, TEKT2, EFHB, TEKT3, CFAP126, CFAP53, CFAP161, C2H5orf49, FAM166B, C1orf189, CFAP52, LOC100392947, EFCAB1, TEKT1, TEKT4, LOC100409364, ARMC4, RIBC2, CCDC151, TTC25, C9orf135, C15orf65, ENKUR, FAM183A, MNS1, EFHC1, CFAP77, C11orf1, EFHC2, C7H1orf158, ENSCJAP00000072951, CFAP45, SPAG8, SPACA9
Axonemal microtubule: TEKT2, EFHB, TEKT3, CFAP126, CFAP53, CFAP161, C2H5orf49, C1orf189, CFAP52, TEKT1, TEKT4, LOC100409364, RIBC2, C9orf135, C15orf65, MNS1, EFHC1, CFAP77, EFHC2, C7H1orf158, CFAP45, SPAG8, SPACA9
Axonemal microtubule: TEKT2, EFHB, TEKT3, CFAP126, C1orf189, CFAP52, TEKT1, TEKT4, RIBC2, C9orf135, EFHC1, EFHC2, C7H1orf158, CFAP45, SPAG8
Tektin, and DM10 domain: TEKT2, TEKT3, CFAP52, TEKT1, TEKT4, RIBC2, C9orf135, EFHC1, EFHC2, CFAP45
Tektin, and Establishment of left/right asymmetry: TEKT2, CFAP52, TEKT1, TEKT4, CFAP45
Mixed, incl. Piercer of microtubule wall 1/2, and Axonemal microtubule: CFAP161, C2H5orf49, C15orf65, CFAP77, SPACA9
Outer dynein arm docking complex, and GSKIP domain superfamily: CCDC114, EFCAB1, ARMC4, CCDC151, TTC25
Mixed, incl. Parkin co-regulated protein, and Chitinase insertion domain superfamily: PACRGL, C3orf67, ENSCJAP00000054809, ENSCJAP00000068842, CHID1
Microtubule-dependent trafficking of connexons from Golgi to the plasma membrane, and CREB1 phosphorylation through the activation of CaMKII/CaMKK/CaMKIV cascasde: TUBB4B, MAPRE3, F7IHK1_CALJA, F7IHJ4_CALJA, LOC100410702, F6R7Z8_CALJA, TUBB2A, TTL, TUBA8, TUBB2B, DCLK1, TUBB1, H9KXG9_CALJA, TBCA, TUBAL3, TUBA1C, TUBA1B, TUBA4A, TUBB6, STMN4, TUBB, ENSCJAP00000056645, LOC100389230, LOC100403851, ENSCJAP00000066907, ENSCJAP00000068637, ENSCJAP00000069800, LOC100392213, TUBE1, ENSCJAP00000076890
Microtubule-dependent trafficking of connexons from Golgi to the plasma membrane: MAPRE3, F7IHK1_CALJA, F7IHJ4_CALJA, LOC100410702, F6R7Z8_CALJA, TUBB2A, TTL, TUBA8, TUBB2B, DCLK1, TUBB1, H9KXG9_CALJA, TUBAL3, TUBA1C, TUBA1B, TUBA4A, TUBB6, STMN4, ENSCJAP00000056645, LOC100389230, LOC100403851, ENSCJAP00000066907, ENSCJAP00000068637, ENSCJAP00000069800, LOC100392213
Microtubule-dependent trafficking of connexons from Golgi to the plasma membrane: MAPRE3, F7IHJ4_CALJA, F6R7Z8_CALJA, TUBB2A, TUBB2B, DCLK1, TUBAL3, TUBA1C, TUBA1B, TUBA4A, TUBB6, ENSCJAP00000056645, LOC100403851, ENSCJAP00000069800, LOC100392213
Tubulin, C-terminal: MAPRE3, F7IHJ4_CALJA, TUBB2A, TUBB2B, TUBA1C, TUBA1B, TUBA4A, TUBB6, ENSCJAP00000056645, ENSCJAP00000069800
Netrin receptor binding, and Alpha tubulin: MAPRE3, F7IHJ4_CALJA, TUBB2B, TUBA1C, TUBA1B
Tubulin, C-terminal: TUBB2A, TUBA4A, TUBB6, ENSCJAP00000056645, ENSCJAP00000069800
Tubulin/FtsZ family, GTPase domain, and Stathmin, conserved site: F7IHK1_CALJA, TTL, H9KXG9_CALJA, STMN4, ENSCJAP00000066907, ENSCJAP00000068637
Mixed, incl. Protein FAM81, and HEAT repeat: WDR38, RSPH14, FAM81B, ANKEF1, ENSCJAP00000076663
Mixed, incl. Variable charge X/Y family, and Nuclear pore complex interacting protein (NPIP): F6W127_CALJA, H9KW36_CALJA, MIA2, H9KXG5_CALJA, SPZ1, LTBP1, ENSCJAP00000067281, LOC103790166, MIA3, ENSCJAP00000073881, ENSCJAP00000074490, ENSCJAP00000074892, ENSCJAP00000075281, ENSCJAP00000076750
Variably charged protein VCX/VCY1, and Endoplasmic reticulum exit site: F6W127_CALJA, MIA2, H9KXG5_CALJA, SPZ1, ENSCJAP00000067281, LOC103790166, MIA3, ENSCJAP00000074490, ENSCJAP00000075281
Endoplasmic reticulum exit site: MIA2, SPZ1, ENSCJAP00000067281, MIA3, ENSCJAP00000074490
Box C/D RNP complex: NOP58, RRP9, NOP56, FBL, SNU13
Mostly uncharacterized, incl. Piercer of microtubule wall 1/2, and Domain of unknown function DUF4201: GLRA3, ARMC3, C9orf116, SOWAHA, CCDC125, KRT80, CCDC149, C4orf47, CCDC96, CFAP299, IQUB, ENSCJAP00000076871, ENSCJAP00000077543
Mixed, incl. Ubiquitin family, and Kainate selective glutamate receptor activity: ARMC3, C4orf47, CFAP299, IQUB, ENSCJAP00000076871
Mixed, incl. Piercer of microtubule wall 1/2, and Glycine-gated chloride channel complex: GLRA3, C9orf116, SOWAHA, KRT80, ENSCJAP00000077543
Cytoplasmic dynein complex: DYNC2LI1, DYNC2H1, WDR78, WDR34, BMF, DYNLRB1, DYNLL1, ENSCJAP00000053126, ENSCJAP00000053560, DYNLT3, DYNLRB1-2, DNAL4, DYNLRB1-3, DYNLL1-2, TCTEX1D1, ENSCJAP00000058124, ENSCJAP00000058437, ENSCJAP00000059271, ENSCJAP00000061828, ENSCJAP00000062219, DYNLL2, ENSCJAP00000064865, LOC100398965, DYNLL1-3, DYNLL1-4, ENSCJAP00000070954, TCTEX1D4, DYNLT1, DYNLRB2, LOC100394014, DNHD1, WDR60, ENSCJAP00000078469
Cytoplasmic dynein complex: DYNC2LI1, DYNC2H1, WDR78, WDR34, BMF, DYNLRB1, DYNLL1, ENSCJAP00000053560, DYNLT3, DYNLRB1-2, DNAL4, DYNLRB1-3, DYNLL1-2, TCTEX1D1, ENSCJAP00000058437, ENSCJAP00000059271, ENSCJAP00000061828, ENSCJAP00000062219, DYNLL2, DYNLL1-3, DYNLL1-4, ENSCJAP00000070954, TCTEX1D4, DYNLT1, DYNLRB2, LOC100394014, WDR60
Cytoplasmic dynein complex: DYNC2LI1, DYNC2H1, WDR78, WDR34, DYNLRB1, DYNLL1, DYNLT3, DYNLRB1-2, DNAL4, DYNLRB1-3, DYNLL1-2, TCTEX1D1, ENSCJAP00000058437, ENSCJAP00000059271, ENSCJAP00000061828, DYNLL1-3, DYNLL1-4, ENSCJAP00000070954, TCTEX1D4, DYNLT1, DYNLRB2, WDR60
Cytoplasmic dynein complex: DYNC2LI1, DYNC2H1, WDR34, DYNLRB1, DYNLL1, DYNLT3, DYNLRB1-2, DYNLRB1-3, DYNLL1-2, ENSCJAP00000058437, ENSCJAP00000061828, DYNLL1-3, DYNLL1-4, ENSCJAP00000070954, DYNLT1, WDR60
Cytoplasmic dynein complex: DYNC2LI1, DYNC2H1, WDR34, DYNLRB1, DYNLRB1-2, DYNLRB1-3, DYNLL1-2, DYNLL1-3, DYNLL1-4, DYNLT1, WDR60
Intraciliary retrograde transport, and Activation of BIM and translocation to mitochondria: DYNC2LI1, DYNC2H1, WDR34, DYNLRB1-2, DYNLL1-2, WDR60
